Organism: Spirobacillus cienkowskii. Proteins placed by automatic annotation (unreviewed entries).

Sub-pathway: malonyl-CoA from acetyl-CoA
Step 1 of 1: biotin carboxylase (EC 6.3.4.14). Genes: accC (DCC88_08620, A0A369KVH9)
  N(6)-biotinyl-L-lysyl-[protein] + hydrogencarbonate + ATP = N(6)-carboxybiotinyl-L-lysyl-[protein] + ADP + phosphate + H(+) [RHEA:13501]
Step 1 of 1: acetyl-CoA carboxytransferase (EC 2.1.3.15). Genes: accA (DCC88_09075, A0A369KQH8), accD (DCC88_01480, A0A369KWD9)
  N(6)-carboxybiotinyl-L-lysyl-[protein] + acetyl-CoA = N(6)-biotinyl-L-lysyl-[protein] + malonyl-CoA [RHEA:54728]

Not placed at a step:
Other members. Genes: accC (DCC88_01035, A0A369KZT5)

Pathway: malonyl-CoA biosynthesis (lipid metabolism) in Spirobacillus cienkowskii.
